Organism: Spirodela polyrhiza
Source: MapMan bin assignment (MapMan store resource 545)

Genes assigned to this bin (1):
- spipo17g0039200

MapMan bin: Cytoskeleton organisation > actin and tubulin folding > Prefoldin co-chaperone complex > component PFD5
Identifier: 20.3.2.5
Parent bin: Cytoskeleton organisation > actin and tubulin folding > Prefoldin co-chaperone complex
